AMP biosynthesis via de novo pathway in Croceibacterium soli

Class: Purine metabolism. Proteins placed by automatic annotation (unreviewed entries).

Sub-pathway: AMP from IMP
Step 1 of 2: adenylosuccinate synthase (EC 6.3.4.4). Genes: purA (GRI75_07265, A0A6I4URL5)
  IMP + L-aspartate + GTP = N(6)-(1,2-dicarboxyethyl)-AMP + GDP + phosphate + 2 H(+) [RHEA:15753]
Step 2 of 2: adenylosuccinate lyase (EC 4.3.2.2). Genes: GRI75_04795 (A0A6I4UQ31)
  N(6)-(1,2-dicarboxyethyl)-AMP = fumarate + AMP [RHEA:16853]
  (2S)-2-[5-amino-1-(5-phospho-beta-D-ribosyl)imidazole-4-carboxamido]succinate = 5-amino-1-(5-phospho-beta-D-ribosyl)imidazole-4-carboxamide + fumarate [RHEA:23920]
